L-valine biosynthesis in Candidatus Nitrospira inopinata

Class: Amino-acid biosynthesis. Proteins placed by automatic annotation (unreviewed entries).

Sub-pathway: L-valine from pyruvate
Step 1 of 4: acetolactate synthase (EC 2.2.1.6). Genes: ilvI (NITINOP_0105, A0A0S4KP35), ilvH (NITINOP_0104, A0A0S4KPH1)
  2 pyruvate + H(+) = (2S)-2-acetolactate + CO2 [RHEA:25249]
Step 2 of 4: ketol-acid reductoisomerase (NADP(+)) (EC 1.1.1.86); ketol-acid reductoisomerase [NAD(P)(+)] (EC 1.1.1.383). Genes: ilvC (NITINOP_0103, A0A0S4KL46)
  (2R)-2,3-dihydroxy-3-methylbutanoate + NADP(+) = (2S)-2-acetolactate + NADPH + H(+) [RHEA:22068]
  (2R,3R)-2,3-dihydroxy-3-methylpentanoate + NADP(+) = (S)-2-ethyl-2-hydroxy-3-oxobutanoate + NADPH + H(+) [RHEA:13493]
Step 3 of 4: dihydroxy-acid dehydratase (EC 4.2.1.9). Genes: ilvD (NITINOP_2654, A0A0S4KWP5)
  (2R,3R)-2,3-dihydroxy-3-methylpentanoate = (S)-3-methyl-2-oxopentanoate + H2O [RHEA:27694]
  (2R)-2,3-dihydroxy-3-methylbutanoate = 3-methyl-2-oxobutanoate + H2O [RHEA:24809]
Step 4 of 4: branched-chain-amino-acid transaminase (EC 2.6.1.42). Genes: ilvE (NITINOP_3162, A0A0S4KZS2)
  L-isoleucine + 2-oxoglutarate = (S)-3-methyl-2-oxopentanoate + L-glutamate [RHEA:24801]
  L-leucine + 2-oxoglutarate = 4-methyl-2-oxopentanoate + L-glutamate [RHEA:18321]
  L-valine + 2-oxoglutarate = 3-methyl-2-oxobutanoate + L-glutamate [RHEA:24813]
